Bacterial secretion system - Campylobacter rectus
KEGG pathway crx03070
Organism: Campylobacter rectus (Prokaryotes > Bacteria > Campylobacterota > Campylobacter)
Genes are placed on KEGG's reference pathway by orthology. The organism may not use every step.
Class: Environmental Information Processing > Membrane transport

[Genes]
  CRECT_0482: type I secretion system, outer membrane protein, TolC family [K12340]
  CRECT_0842: type I secretion system, outer membrane protein, TolC family [K12340]
  sapF (CRECT_0862): type I secretion system, outer membrane protein, TolC family [K12340]
  CRECT_0488: type I secretion system, membrane fusion protein, HlyD family [K11003]
  CRECT_0483: type I secretion system, ABC transporter, HlyB family [K11004]
  ctsD (CRECT_1441): transformation system, type II secretion system secretin protein CtsD [K02453]
  ctsF (CRECT_1445): transformation system, type II secretion system membrane protein CtsF [K02455]
  ctsE (CRECT_1444): transformation system, type II secretion system ATPase CtsE [K02454; EC 7.4.2.8]
  secD (CRECT_0759): protein-export membrane protein SecD [K03072]
  secF (CRECT_0760): protein-export membrane protein SecF [K03074]
  secE (CRECT_1813): preprotein translocase SecYEG, SecE subunit [K03073]
  secG (CRECT_0136): preprotein translocase SecYEG, SecG subunit [K03075]
  secY (CRECT_0083): preprotein translocase SecYEG, SecY subunit [K03076]
  yajC (CRECT_0758): preprotein translocase subunit YajC [K03210]
  oxaA (CRECT_0960): membrane protein insertase, YidC/Oxa1 family [K03217]
  secA (CRECT_0980): preprotein translocase, SecA subunit [K03070; EC 7.4.2.8]
  ftsY (CRECT_0875): cell division protein FtsY [K03110]
  ffh (CRECT_1502): signal recognition particle protein [K03106; EC 3.6.5.4]
  CRECT_1766: twin arginine translocation system, TatA/E family protein [K03116]
  CRECT_0914: twin arginine translocation system, TatB family protein [K03117]
  tatC (CRECT_0913): twin arginine translocation system, TatC protein [K03118]
  tssI (CRECT_2186): type VI secretion system, secreted protein [K11904]
  tssD (CRECT_2185): type VI secretion system, secreted hemolysin co-regulated protein (Hcp) [K11903]
  tssJ (CRECT_2164): type VI secretion system, membrane platform protein [K11906]
  tssM (CRECT_2171): type VI secretion system, membrane platform protein [K11891]
  tssL (CRECT_2162): type VI secretion system, membrane platform protein [K11892]
